Flp/Tad pili in Methanothermococcus okinawensis IH1

Genome GCF_000179575.2 (Euryarchaeota); 2 of 12 orthologous groups present.

- CpaF, Flp/Tad pilus assembly ATPase CpaF/TadA (COG4962): METOK_RS03645 (WP_013866879.1, 811 aa)
- TadB, Flp/Tad pilus assembly platform protein TadB (COG4965): METOK_RS03635 (WP_013866877.1, 295 aa)
Not found in this genome: CpaA (COG4960), CpaB (COG3745), CpaC (COG4964), CpaE (COG4963), Flp (COG3847), RcpB (COG6008), TadC (COG2064), TadD (COG5010), TadE (COG4961), TadF (COG6007)
